Organism: Marchantia polymorpha
Source: MapMan bin assignment (MapMan store resource 538)

CaCA family (12):
mapoly0005s0277, mapoly0012s0027, mapoly0012s0028, mapoly0012s0029, mapoly0014s0027, mapoly0030s0112, mapoly0030s0113, mapoly0049s0121, mapoly0071s0079, mapoly0071s0080, mapoly0134s0038, mapoly0151s0010

Family (9):
mapoly0001s0078, mapoly0007s0103, mapoly0031s0152, mapoly0046s0119, mapoly0059s0099, mapoly0075s0080, mapoly0085s0089, mapoly0147s0012, mapoly0185s0006

MapMan bin: Solute transport > carrier-mediated transport > CDF superfamily
Identifier: 24.2.9
Parent bin: Solute transport > carrier-mediated transport
Child terms with annotated genes: Solute transport > carrier-mediated transport > CDF superfamily > CaCA family (12); Solute transport > carrier-mediated transport > CDF superfamily > CDF family (9)
